L-arginine degradation via ADI pathway in Saccharopolyspora elongata

Class: Amino-acid degradation. Proteins placed by automatic annotation (unreviewed entries).

Sub-pathway: carbamoyl phosphate from L-arginine
Step 1 of 2: arginine deiminase (EC 3.5.3.6). Genes: arcA (E1288_00925, A0A4V2YP21)
  L-arginine + H2O = L-citrulline + NH4(+) [RHEA:19597]
